Phosphatidylinositol phosphate biosynthesis in Arthrobacter crusticola

Class: Phospholipid metabolism. Proteins placed by automatic annotation (unreviewed entries).

Member. Genes: E2F48_14560 (A0A4R5TRY6)
  a CDP-1,2-diacyl-sn-glycerol + 1D-myo-inositol 3-phosphate = a 1,2-diacyl-sn-glycero-3-phospho-(1D-myo-inositol-3-phosphate) + CMP + H(+) [RHEA:60504]
  1,2-di-(9Z-octadecenoyl)-sn-glycero-3-cytidine-5'-diphosphate + 1D-myo-inositol 3-phosphate = 1,2-di-(9Z-octadecenoyl)-sn-glycero-3-phospho-(1D-myo-inositol-3-phosphate) + CMP + H(+) [RHEA:61216]
